Organism: Sorghum bicolor
Source: PlantRegMap
Method: promoter scan with the factor's binding motif, no further support

Genes with the motif in their promoter (251):
Sobic.001G010900, Sobic.001G011000, Sobic.001G050100, Sobic.001G069800, Sobic.001G070500, Sobic.001G075950, Sobic.001G086600, Sobic.001G152000, Sobic.001G155600, Sobic.001G169400, Sobic.001G171200, Sobic.001G174900, Sobic.001G180700, Sobic.001G185450, Sobic.001G194401, Sobic.001G203700, Sobic.001G218900, Sobic.001G221300, Sobic.001G252200, Sobic.001G265500, Sobic.001G283200, Sobic.001G295900, Sobic.001G305400, Sobic.001G324900, Sobic.001G331900,
Sobic.001G335500, Sobic.001G337200, Sobic.001G379600, Sobic.001G389800, Sobic.001G402200, Sobic.001G423200, Sobic.001G439600, Sobic.001G440100, Sobic.001G442700, Sobic.001G469300, Sobic.001G492900, Sobic.001G505500, Sobic.001G505600, Sobic.001G511500, Sobic.001G511800, Sobic.001G524900, Sobic.001G527300, Sobic.001G537200, Sobic.002G001500, Sobic.002G018500, Sobic.002G034400, Sobic.002G052800, Sobic.002G066000, Sobic.002G090600, Sobic.002G091100,
Sobic.002G109900, Sobic.002G117900, Sobic.002G123700, Sobic.002G128700, Sobic.002G128750, Sobic.002G130900, Sobic.002G140000, Sobic.002G142350, Sobic.002G176800, Sobic.002G179100, Sobic.002G191500, Sobic.002G196600, Sobic.002G205000, Sobic.002G222900, Sobic.002G224450, Sobic.002G235900, Sobic.002G239101, Sobic.002G248600, Sobic.002G265800, Sobic.002G274700, Sobic.002G296800, Sobic.002G310600, Sobic.002G335200, Sobic.002G336800, Sobic.002G390900,
Sobic.002G401700, Sobic.002G411500, Sobic.002G421900, Sobic.002G428100, Sobic.002G429000, Sobic.003G005600, Sobic.003G013400, Sobic.003G025000, Sobic.003G038000, Sobic.003G071300, Sobic.003G089801, Sobic.003G105000, Sobic.003G134100, Sobic.003G169550, Sobic.003G173200, Sobic.003G184732, Sobic.003G202500, Sobic.003G230500, Sobic.003G251800, Sobic.003G255500, Sobic.003G260200, Sobic.003G266500, Sobic.003G267300, Sobic.003G282100, Sobic.003G290000,
Sobic.003G301800, Sobic.003G311400, Sobic.003G314700, Sobic.003G325900, Sobic.003G332700, Sobic.003G348700, Sobic.003G357800, Sobic.003G371600, Sobic.003G373800, Sobic.003G375900, Sobic.003G387300, Sobic.003G388300, Sobic.003G395800, Sobic.003G397100, Sobic.003G401400, Sobic.003G429700, Sobic.004G006966, Sobic.004G015100, Sobic.004G041800, Sobic.004G060700, Sobic.004G070800, Sobic.004G083500, Sobic.004G123300, Sobic.004G127500, Sobic.004G129900,
Sobic.004G181300, Sobic.004G236000, Sobic.004G252250, Sobic.004G316700, Sobic.004G346300, Sobic.004G346600, Sobic.004G356200, Sobic.005G001500, Sobic.005G002700, Sobic.005G003750, Sobic.005G007101, Sobic.005G039700, Sobic.005G044600, Sobic.005G048200, Sobic.005G050500, Sobic.005G061066, Sobic.005G074300, Sobic.005G089700, Sobic.005G097800, Sobic.005G103900, Sobic.005G110433, Sobic.005G110466, Sobic.005G110559, Sobic.005G121600, Sobic.005G132033,
Sobic.005G153900, Sobic.005G163932, Sobic.005G185500, Sobic.005G187250, Sobic.005G195600, Sobic.005G202101, Sobic.005G203000, Sobic.005G204300, Sobic.005G210350, Sobic.005G221300, Sobic.005G225700, Sobic.005G226700, Sobic.006G009900, Sobic.006G013900, Sobic.006G039900, Sobic.006G042800, Sobic.006G052500, Sobic.006G063700, Sobic.006G077100, Sobic.006G124700, Sobic.006G139501, Sobic.006G144000, Sobic.006G180900, Sobic.006G210100, Sobic.006G216200,
Sobic.006G220900, Sobic.006G225400, Sobic.006G237900, Sobic.006G242701, Sobic.006G243300, Sobic.006G244100, Sobic.006G247300, Sobic.007G002900, Sobic.007G014700, Sobic.007G027301, Sobic.007G039001, Sobic.007G090427, Sobic.007G090537, Sobic.007G119600, Sobic.007G156200, Sobic.007G163433, Sobic.007G178300, Sobic.007G185300, Sobic.007G204000, Sobic.007G210600, Sobic.008G007300, Sobic.008G033350, Sobic.008G035900, Sobic.008G041500, Sobic.008G045166,
Sobic.008G052000, Sobic.008G054500, Sobic.008G068300, Sobic.008G085700, Sobic.008G088300, Sobic.008G106000, Sobic.008G135401, Sobic.008G150000, Sobic.008G171600, Sobic.008G172700, Sobic.008G172800, Sobic.008G191300, Sobic.009G031400, Sobic.009G031450, Sobic.009G046100, Sobic.009G069700, Sobic.009G110600, Sobic.009G110700, Sobic.009G142700, Sobic.009G152200, Sobic.009G217600, Sobic.009G253800, Sobic.009G258500, Sobic.010G028400, Sobic.010G035000,
Sobic.010G035600, Sobic.010G042500, Sobic.010G045200, Sobic.010G045400, Sobic.010G048900, Sobic.010G050400, Sobic.010G054900, Sobic.010G058400, Sobic.010G064500, Sobic.010G096000, Sobic.010G112401, Sobic.010G117700, Sobic.010G130601, Sobic.010G138850, Sobic.010G144050, Sobic.010G151900, Sobic.010G182300, Sobic.010G188600, Sobic.010G194801, Sobic.010G202600, Sobic.010G210600, Sobic.010G220000, Sobic.010G252550, Sobic.010G268700, Sobic.010G273400,
Sobic.K022800

Regulon: Sobic.009G143700 targets
